Organism: Aegilops tauschii
Source: MapMan bin assignment (PLAZA 5.0)

SWI-B complexes (3):
AET5Gv20274800, AET5Gv20922700, AET5Gv20928000

Plastid nucleoid-associated activities (2):
AET5Gv20867100, AET5Gv20255200

MapMan bin: Chromatin organisation > organelle machinery
Identifier: 12.6
Parent bin: Chromatin organisation
Child terms with annotated genes: Chromatin organisation > organelle machinery > SWI-B chromatin-remodeling complexes (3); Chromatin organisation > organelle machinery > plastid nucleoid-associated activities (2)
